A KEGG organism pathway
Organism: Pseudoalteromonas viridis (Prokaryotes > Bacteria > other Gammaproteobacteria > Pseudoalteromonas)
Derived from the reference map by orthology, which does not show that the pathway is active here.

## Reactions
* Homogentisate => 4-Maleylacetoacetate. Homogentisate + Oxygen <=> 4-Maleylacetoacetate (R02519, EC 1.13.11.5). Catalysed by homogentisate 1,2-dioxygenase: hmgA (J5X90_20450).
* 4-Maleylacetoacetate <=> 4-Fumarylacetoacetate (R03181, EC 5.2.1.2). Catalysed by maleylacetoacetate isomerase: maiA (J5X90_20455).
* 4-Fumarylacetoacetate => Fumarate + Acetoacetate. Acetoacetate + Fumarate <=> 4-Fumarylacetoacetate + H2O (R01364, EC 3.7.1.2). Catalysed by fumarylacetoacetase: fahA (J5X90_11270).

## Compounds on the reference map, across all species
Fumarate; Acetoacetate; (S)-Lactate; Acrylic acid; Homogentisate; 2-Hydroxy-2,4-pentadienoate; Phenylacetaldehyde; Lactoyl-CoA; Propenoyl-CoA; 4-Maleylacetoacetate; 4-Fumarylacetoacetate; Acrylamide; Acrylonitrile; 2-Phenylacetamide; 3-Hydroxyphenylacetate; 2-Hydroxyphenylacetate; Styrene; Styrene-cis-2,3-dihydrodiol; 3-Vinylcatechol; Phenylacetic acid; 2-Hydroxy-6-oxoocta-2,4,7-trienoate; Phenylacetonitrile; (Z)-Phenylacetaldehyde oxime; (S)-2-Phenyloxirane

Name of this pathway: Styrene degradation - Pseudoalteromonas viridis
KEGG pathway pvb00643
Class: Metabolism > Xenobiotics biodegradation and metabolism

## Related pathways
* Citrate cycle (TCA cycle); Phenylalanine metabolism; Benzoate degradation; Pyruvate metabolism; Propanoate metabolism
